# KEGG_HOMEOBOX-LEUCINE_ZIPPER_PROTEIN

Organism: Populus trichocarpa
Source: PlantGSEA

homeobox-leucine zipper protein

Genes (31):
Potri.012G070900, Potri.004G211300, Potri.002G154700, Potri.012G038500, Potri.009G014500, Potri.002G136400, Potri.003G050100, Potri.018G045100, Potri.014G075200, Potri.001G188800, Potri.004G020400, Potri.001G155100, Potri.008G129500, Potri.017G081700, Potri.003G079800, Potri.001G372300, Potri.005G071900, Potri.010G112600, Potri.005G126100, Potri.007G008200, Potri.006G237500, Potri.007G029500, Potri.011G025000, Potri.007G097100, Potri.001G184100,
Potri.015G034100, Potri.003G052400, Potri.001G229700, Potri.010G093400, Potri.011G098300, Potri.008G148200
